Valine, leucine and isoleucine degradation in Flavobacterium succinicans LMG 10402
Subsystem of EMBL GEMs Flavobacterium succinicans LMG 10402, a genome-scale metabolic model of Flavobacterium succinicans LMG 10402. It holds 4 reactions and 2 genes.
The model file names no subsystems; reactions are grouped by the subsystem or pathway that their identifiers have in BiGG, VMH, KEGG or MetaCyc, so a group may be only a fragment of its pathway.

reaction | equation | compartment | EC | gene rule | PMID
3-hydroxyacyl-CoA dehydratase (3-hydroxyisobutyryl-CoA) (mitochondria) | H2O + 2-Methylprop-2-enoyl-CoA → (S)-3-Hydroxyisobutyryl-CoA | cytosol | 4.2.1.17 | - | -
2 Methylprop 2 enoyl CoA  2 Methylbut 2 enoyl CoA | H2O + Trans-2-Methylbut-2-enoyl-CoA ⇌ (S)-3-Hydroxy-2-methylbutyryl-CoA | cytosol | 4.2.1.17 | - | -
3 hydroxyacyl CoA dehydrogenase  2 Methylacetoacetyl CoA | NAD+ + (S)-3-Hydroxy-2-methylbutyryl-CoA ⇌ H+ + NADH + 2-Methyl-3-acetoacetyl-CoA | cytosol | 1.1.1.35 | WP_024981084.1 | -
2-Methylacetyl-CoA thiolase | CoA + 2-Methyl-3-acetoacetyl-CoA → Acetyl-CoA + Propanoyl-CoA | cytosol | 2.3.1.9 | WP_024981086.1 | -

Genes: WP_024981084.1, WP_024981086.1